# Chromatin organisation > DNA methylation > RNA-directed DNA methylation (RdDM) pathway > non-canonical RdDM pathway

Organism: Allium sativum
Source: MapMan bin assignment (PLAZA 5.0)

Chromatin organisation > DNA methylation > RNA-directed DNA methylation (RdDM) pathway > non-canonical RdDM pathway > protein factor (NERD) (4):
- Asa8G05150
- Asa2G05373
- Asa2G02496
- Asa7G03851

Chromatin organisation > DNA methylation > RNA-directed DNA methylation (RdDM) pathway > non-canonical RdDM pathway > siRNA-binding factor (AGO2) (1):
Asa4G04776

Identifier: 12.5.1.15
Parent bin: Chromatin organisation > DNA methylation > RNA-directed DNA methylation (RdDM) pathway
Child terms with annotated genes: Chromatin organisation > DNA methylation > RNA-directed DNA methylation (RdDM) pathway > non-canonical RdDM pathway > protein factor (NERD) (4); Chromatin organisation > DNA methylation > RNA-directed DNA methylation (RdDM) pathway > non-canonical RdDM pathway > siRNA-binding factor (AGO2) (1)
